Dimethylallyl diphosphate biosynthesis in Actinoplanes xinjiangensis

Class: Isoprenoid biosynthesis. Proteins placed by automatic annotation (unreviewed entries).

Sub-pathway: dimethylallyl diphosphate from (2E)-4-hydroxy-3-methylbutenyl diphosphate
Step 1 of 1: 4-hydroxy-3-methylbut-2-enyl diphosphate reductase (EC 1.17.7.4). Genes: ispH (BC793_1585, A0A316EBA0)
  isopentenyl diphosphate + 2 oxidized [2Fe-2S]-[ferredoxin] + H2O = (2E)-4-hydroxy-3-methylbut-2-enyl diphosphate + 2 reduced [2Fe-2S]-[ferredoxin] + 2 H(+) [RHEA:24488]
  dimethylallyl diphosphate + 2 oxidized [2Fe-2S]-[ferredoxin] + H2O = (2E)-4-hydroxy-3-methylbut-2-enyl diphosphate + 2 reduced [2Fe-2S]-[ferredoxin] + 2 H(+) [RHEA:24825]
Step 1 of 1: 4-hydroxy-3-methylbut-2-enyl diphosphate reductase (EC 1.17.7.4). Genes: ispH (BC793_1254, A0A316EV80)
  dimethylallyl diphosphate + 2 oxidized [2Fe-2S]-[ferredoxin] + H2O = (2E)-4-hydroxy-3-methylbut-2-enyl diphosphate + 2 reduced [2Fe-2S]-[ferredoxin] + 2 H(+) [RHEA:24825]
  isopentenyl diphosphate + 2 oxidized [2Fe-2S]-[ferredoxin] + H2O = (2E)-4-hydroxy-3-methylbut-2-enyl diphosphate + 2 reduced [2Fe-2S]-[ferredoxin] + 2 H(+) [RHEA:24488]

Sub-pathway: dimethylallyl diphosphate from isopentenyl diphosphate
Step 1 of 1: isopentenyl-diphosphate Delta-isomerase (EC 5.3.3.2). Genes: idi (BC793_123136, A0A316F3Y0)
  isopentenyl diphosphate = dimethylallyl diphosphate [RHEA:23284]
